MapMan bin: Solute transport > carrier-mediated transport > MFS superfamily > N-acetylglucosamine transporter (NGT)
Species: Carica papaya
Database: MapMan bin assignment (PLAZA 5.0)
Identifier: 24.2.2.11
Parent bin: Solute transport > carrier-mediated transport > MFS superfamily

Genes assigned to this bin (2):
- Cpa.g.sc3.179
- Cpa.g.c30701.1
